UDP-alpha-D-glucuronate biosynthesis in Chlorobium ferrooxidans DSM 13031

Class: Nucleotide-sugar biosynthesis. Proteins placed by automatic annotation (unreviewed entries).

Sub-pathway: UDP-alpha-D-glucuronate from UDP-alpha-D-glucose
Step 1 of 1: UDP-glucose 6-dehydrogenase (EC 1.1.1.22). Genes: CferDRAFT_1377 (Q0YT14)
  UDP-alpha-D-glucose + 2 NAD(+) + H2O = UDP-alpha-D-glucuronate + 2 NADH + 3 H(+) [RHEA:23596]
